S-adenosylmethioninamine biosynthesis in Anas platyrhynchos

Class: Amine and polyamine biosynthesis. Proteins placed by automatic annotation (unreviewed entries).

Sub-pathway: S-adenosylmethioninamine from S-adenosyl-L-methionine
Step 1 of 1: adenosylmethionine decarboxylase (EC 4.1.1.50). Genes: Anapl_02255 (R0K1R2)
  S-adenosyl-L-methionine + H(+) = S-adenosyl 3-(methylsulfanyl)propylamine + CO2 [RHEA:15981]
